Organism: Salvia miltiorrhiza Bunge
Source: RedsageCyc enzyme list, placed on PMN pathways by enzyme name (computationally predicted pathway/genome database)

Reaction steps:
1. L-selenocysteine + S-adenosyl-L-methionine => Se-methyl-L-selenocysteine + S-adenosyl-L-homocysteine + H+ (EC 2.1.1.280)
   enzyme: selenocysteine methyltransferase, encoded by SMIL_00026871, SMIL_00010836, SMIL_00022916, SMIL_00003857
2. Se-methyl-L-selenocysteine + H2O => methaneselenol + pyruvate + ammonium (EC 4.4.1.11)
   no enzyme is linked to this step in the database

Genes (4): SMIL_00026871, SMIL_00010836, SMIL_00022916, SMIL_00003857

The pathway described above is: seleno-amino acid detoxification and volatilization III

Identifier: PWY-6933
Synonyms: Se volatilization III; Se-amino acid detoxification and volatilization III; selenium volatilization III; seleno-compound volatilization III; dimethyldiselenide biosynthesis; DMeDSe biosynthesis; DMDSe biosynthesis
Pathway class: Seleno-Amino Acid Detoxification
Linked pathways: L-selenocysteine -> seleno-amino acid biosynthesis (plants)
Evidence in the reference record: computational

Summary (from the reference record of this pathway):
General Background Selenium is an essential micronutrient for animals and humans but has not yet been proven to be an essential micronutrient for land plants [PMID 11683552, 16307305]. There is evidence, however, of Chlamydomonas proteins that contains a selenocysteine residue suggesting that algal species might also require Se0 [PMID 17105189, 12110581]. The health requirement of Se0 for humans and animals can be met by crops and forage plants that contain selenocompounds. Helianthus annuus among the oilseed crops was shown to be a good source for this micronutrient [PMID 15012198]. In addition, there is evidence that certain seleno-compounds, including selenomethylselenocysteine, have anti-carcinogenic properties [PMID 21213327, 14748935]. Despite its importance as a micronutrient, higher concentrations of Se0 are toxic to humans, other animals, and plants largely because transporters and enzymes involved in sulfur and sulfo-compound metabolism can often erroneously substitute Se0 for sulfur and can misincorporate seleno-amino acids into proteins [PMID 21913064, 12753978, 16661781]. In general, plants take up both selenate and selenite from soil. A series of reduction steps converts selenate to selenide / hydrogen selenide and this is assimilated into the seleno-amino acids selenocysteine and selenomethionine [PMID 19309459]. In Se accumulator plants, these seleno-amino acids may be modified to create organic seleno-compounds for storage. Seasonal weeds like Silene gallica and Avena sterilis ludoviciana along with perennial weeds like Cirsium arvense employ this strategy and accumulate high amounts of Se0 [PMID 19800657]. Se accumulation can help to protect plants against attacks by prairie dogs, insects, and fungi (see refs in [PMID 21628258]). Other plants, like Arabidopsis thaliana col generate seleno-compounds as well, but rather than storing them, they transform them into less toxic volatile compounds such as dimethyl diselenide (DMDSe) that can then be released from the plants [PMID 10759525]. This process is also called phytovolatilization [PMID 19656903]. While these strategies directly benefit the plants that employ them, they can also be put to use for the phytoremediation of seleniferous soils that contain dangerously high amounts of Se0. Numerous insights into endogenous seleno-compound metabolism in plants have been gained through efforts to engineer plants that show improved selenium phytoremediation abilities [PMID 15005814, 19800657, 19893365, 17445958, 10759525]. About this pathway To reduce the risk of misincorporating selenocysteine into proteins, this compound can be methylated to form the non-coding seleno-amino acid selenomethylselenocysteine. Some Se hyperaccumulating plants may contain very high levels of this compound. In addition Se-non-accumulators and accumulators may also further metabolize selenomethylselenocysteine to produce the volatile dimethyl diselenide. For example, this compound, and not dimethyl selenide appears to be the only seleno-volatile compound produced by the hyperaccumulator Astragalus bisulcatus whereas both are made by Brassica juncea [PMID 14671009]. The exact steps involved in this pathway have not been elucidated. It is possible that a series of reactions involving first a selenium methylselenocysteine selenoxide intermediate and then a methaneseleniol intermediate are required, similar to the enzymatic steps observed for dimethyldisulfide biosynthesis [PMID 16307305]. It is also possible that some of the selenocysteine can be shunted toward dimethyl selenide production if enzymes such as the bacterial thiopurine methyltransferase are found to occur in plants [PMID 12003960, 16307305]. Selenocysteine may also be used to form L-γ-glutamyl-Se-methylselenocysteine as this compound has been seen to accumulate in Arabidopsis over-expressing a selenocysteine methyltransferase enzyme and natively, in the hyperaccumulator Astragalus bisulcatus [PMID 5370015, 16307305].
